Arachidonic acid metabolism - Photinus pyralis (common eastern firefly)
KEGG pathway ppyr00590
Organism: Photinus pyralis (common eastern firefly) (Eukaryotes > Animals > Insects > Coleoptera)
The steps and any description are KEGG's general ones. This genome's genes are matched to them by orthology.
Class: Metabolism > Lipid metabolism

## Reactions
* Phosphatidylcholine <=> Arachidonate. Phosphatidylcholine + H2O <=> 1-Acyl-sn-glycero-3-phosphocholine + Arachidonate (R01317, EC 3.1.1.4). Catalysed by secretory phospholipase A2: 116163118, 116177790, 116177975; calcium-independent phospholipase A2: iPLA2-VIA (116173186).
* Prostaglandin F2alpha => 15-Keto-prostaglandin F2alpha. Prostaglandin F2alpha + NAD+ <=> 15-Keto-prostaglandin F2alpha + NADH + H+ (R02683, EC 1.1.1.141). Catalysed by 15-hydroxyprostaglandin dehydrogenase (NAD): 116160980, 116169043, 116173782, 116173848, 116173905, 116174072, 116174364, 116174922, 116180934, 116181048, 116181112, 116181169, 116181342.
* Prostaglandin H2 <=> Prostaglandin E2 (R02265, EC 5.3.99.3). Catalysed by microsomal prostaglandin-E synthase 2: Su(P) (116179977); cytosolic prostaglandin-E synthase: p23 (116171837).
* Prostaglandin E2 => (5Z,13E)-11alpha-Hydroxy-9,15-dioxoprost-5,13-dienoate. Prostaglandin E2 + NAD+ <=> (5Z,13E)-11alpha-Hydroxy-9,15-dioxoprost-5,13-dienoate + NADH + H+ (R02580, EC 1.1.1.141). Catalysed by 15-hydroxyprostaglandin dehydrogenase (NAD): 116160980, 116169043, 116173782, 116173848, 116173905, 116174072, 116174364, 116174922, 116180934, 116181048, 116181112, 116181169, 116181342.
* (5Z,13E)-11alpha-Hydroxy-9,15-dioxoprost-5,13-dienoate => (5Z)-11alpha-Hydroxy-9,15-dioxoprostanoate. (5Z)-11alpha-Hydroxy-9,15-dioxoprostanoate + NAD+ <=> (5Z,13E)-11alpha-Hydroxy-9,15-dioxoprost-5,13-dienoate + NADH + H+ (R04556, EC 1.3.1.48). Catalysed by prostaglandin reductase 1: 116162668.
* (5Z,13E)-11alpha-Hydroxy-9,15-dioxoprost-5,13-dienoate => (5Z)-11alpha-Hydroxy-9,15-dioxoprostanoate. (5Z)-11alpha-Hydroxy-9,15-dioxoprostanoate + NADP+ <=> (5Z,13E)-11alpha-Hydroxy-9,15-dioxoprost-5,13-dienoate + NADPH + H+ (R04557, EC 1.3.1.48). Catalysed by prostaglandin reductase 1: 116162668.
* Prostaglandin E2 => Prostaglandin F2alpha. Prostaglandin F2alpha + NADP+ <=> Prostaglandin E2 + NADPH + H+ (R02581, EC 1.1.1.184, 1.1.1.189). Catalysed by carbonyl reductase 1: 116159572, 116168692, 116176766; carbonyl reductase 3: 116168684.
* Prostaglandin H2 <=> Prostaglandin D2 (R02266, EC 5.3.99.2). Catalysed by prostaglandin-H2 D-isomerase / glutathione transferase: 116173916, 116174942, 116177328, 116180617, 116180621, 116180795, 116180827, 116181370, 116181371, 116181373.
* Prostaglandin D2 => 11-epi-Prostaglandin F2alpha. 11-epi-Prostaglandin F2alpha + NADP+ <=> Prostaglandin D2 + H+ + NADPH (R02799, EC 1.1.1.188). Catalysed by aldo-keto reductase family 1 member C3: 116168970.
* 15(S)-HPETE => (15S)-15-Hydroxy-5,8,11-cis-13-trans-eicosatetraenoate. 2 Glutathione + 15(S)-HPETE <=> Glutathione disulfide + (15S)-15-Hydroxy-5,8,11-cis-13-trans-eicosatetraenoate + H2O (R07035, EC 1.11.1.12). Catalysed by phospholipid-hydroperoxide glutathione peroxidase: 116180501.
* Leukotriene A4 => Leukotriene B4. Leukotriene A4 + H2O <=> Leukotriene B4 (R03057, EC 3.3.2.6). Catalysed by leukotriene-A4 hydrolase: 116160239.
* Leukotriene B4 => 12-Keto-leukotriene B4. Leukotriene B4 + NAD+ <=> 12-Keto-leukotriene B4 + H+ + NADH (R03863, EC 1.3.1.48). Catalysed by prostaglandin reductase 1: 116162668.
* Leukotriene B4 => 12-Keto-leukotriene B4. Leukotriene B4 + NADP+ <=> 12-Keto-leukotriene B4 + H+ + NADPH (R03864, EC 1.3.1.48). Catalysed by prostaglandin reductase 1: 116162668.
* Leukotriene C4 => Leukotriene D4. Leukotriene C4 + H2O <=> Leukotriene D4 + L-Glutamate (R09875, EC 3.4.19.14). Catalysed by gamma-glutamyltranspeptidase / glutathione hydrolase / leukotriene-C4 hydrolase: 116178165, 116178911, 116180584, 116181151.
* 5(S)-HPETE => 5(S)-HETE. 2 Glutathione + 5(S)-HPETE <=> Glutathione disulfide + 5(S)-HETE + H2O (R07034, EC 1.11.1.12). Catalysed by phospholipid-hydroperoxide glutathione peroxidase: 116180501.
* 12(S)-HPETE => 12(S)-HETE. 2 Glutathione + 12(S)-HPETE <=> Glutathione disulfide + 12(S)-HETE + H2O (R13043, EC 1.11.1.12). Catalysed by phospholipid-hydroperoxide glutathione peroxidase: 116180501.
